# RNA processing > pre-RNA splicing > U2-type-intron-specific major spliceosome > U4/U6 small nuclear ribonucleoprotein particle (snRNP) > protein factor (PRPF4)

Organism: Physcomitrium patens
Source: MapMan bin assignment (MapMan store resource 542)

Genes assigned to this bin (1):
- pp3c9_11970v3.1

Identifier: 16.1.1.3.2
Parent bin: RNA processing > pre-RNA splicing > U2-type-intron-specific major spliceosome > U4/U6 small nuclear ribonucleoprotein particle (snRNP)
